Membrane bioenergetics in Paraburkholderia acidipaludis NBRC 101816
Subsystem of EMBL GEMs Paraburkholderia acidipaludis NBRC 101816, a genome-scale metabolic model of Paraburkholderia acidipaludis NBRC 101816. It holds 3 reactions and 1 gene.
The model file names no subsystems; reactions are grouped by the subsystem or pathway that their identifiers have in BiGG, VMH, KEGG or MetaCyc, so a group may be only a fragment of its pathway.

reaction | equation | compartment | EC | gene rule | PMID
FMNRy: FMN reductase  NADPH dependent | FMN + H+ + NADPH -> NADP+ + Flavin mononucleotide reduced | cytosol | - | - | -
CYTB_B3: Menauinol oxidase  72 protons | 4 H+ [cytosol] + 0.5 O2 [cytosol] + Menaquinol 7 [cytosol] -> H2O [cytosol] + 4 H+ [extracellular space] + Menaquinone 7 [cytosol] | several | - | - | -
NADH4: NADH dehydrogenase  Menaquinone 7  no proton | H+ + NADH + Menaquinone 7 -> NAD+ + Menaquinol 7 | cytosol | - | WP_027796137.1 | -